Glycolysis in Eilatimonas milleporae

Class: Carbohydrate degradation. Proteins placed by automatic annotation (unreviewed entries).

Sub-pathway: D-glyceraldehyde 3-phosphate and glycerone phosphate from D-glucose
Step 2 of 4: glucose-6-phosphate isomerase (EC 5.3.1.9). Genes: pgi (BXY39_0908, A0A3M0CSA7)
  alpha-D-glucose 6-phosphate = beta-D-fructose 6-phosphate [RHEA:11816]

Sub-pathway: D-glyceraldehyde 3-phosphate from glycerone phosphate
Step 1 of 1: triose-phosphate isomerase (EC 5.3.1.1). Genes: tpiA (BXY39_1434, A0A3M0CXV9)
  D-glyceraldehyde 3-phosphate = dihydroxyacetone phosphate [RHEA:18585]

Sub-pathway: pyruvate from D-glyceraldehyde 3-phosphate
Step 2 of 5: phosphoglycerate kinase (EC 2.7.2.3). Genes: pgk (BXY39_1943, A0A3M0CH58)
  (2R)-3-phosphoglycerate + ATP = (2R)-3-phospho-glyceroyl phosphate + ADP [RHEA:14801]
Step 3 of 5: phosphoglycerate mutase (2,3-diphosphoglycerate-dependent) (EC 5.4.2.11); phosphoglycerate mutase (2,3-diphosphoglycerate-independent) (EC 5.4.2.12). Genes: gpmI (BXY39_1984, A0A3M0CDI3)
  (2R)-2-phosphoglycerate = (2R)-3-phosphoglycerate [RHEA:15901]
Step 4 of 5: phosphopyruvate hydratase (EC 4.2.1.11). Genes: eno (BXY39_1429, A0A3M0CGT7)
  (2R)-2-phosphoglycerate = phosphoenolpyruvate + H2O [RHEA:10164]
Step 5 of 5: pyruvate kinase (EC 2.7.1.40). Genes: BXY39_1915 (A0A3M0CDC4)
  pyruvate + ATP = phosphoenolpyruvate + ADP + H(+) [RHEA:18157]
